EMBL GEMs Thermoflexibacter ruber GEY DSM 9560: Lipopolysaccharide Biosynthesis / Recycling
Organism: Thermoflexibacter ruber GEY DSM 9560
43 reactions and 25 genes.
The model file names no subsystems; reactions are grouped by the subsystem or pathway that their identifiers have in BiGG, VMH, KEGG or MetaCyc, so a group may be only a fragment of its pathway.

- D-Arabinose 5-phosphate + H2O + Phosphoenolpyruvate → 3-Deoxy-D-manno-octulosonate 8-phosphate + Phosphate in the cytosol. 3-deoxy -D-manno-octulosonic -acid 8-phosphate synthase (EC 2.5.1.55), encoded by WP_091543898.1.
- H2O + 3-Deoxy-D-manno-octulosonate 8-phosphate → 3-Deoxy-D-manno-2-octulosonate + Phosphate in the cytosol. 3-deoxy-manno-octulosonate-8-phosphatase (EC 3.1.3.45), encoded by WP_091545677.1.
- CTP + 3-Deoxy-D-manno-2-octulosonate → CMP-3-deoxy-D-manno-octulosonate + Diphosphate in the cytosol. 3-deoxy-manno-octulosonate cytidylyltransferase (EC 2.7.7.38), encoded by WP_091545366.1.
- CMP-3-deoxy-D-manno-octulosonate + 2,3,2'3'-Tetrakis(beta-hydroxymyristoyl)-D-glucosaminyl-1,6-beta-D-glucosamine 1,4'-bisphosphate → CMP + H+ + KDO-lipid IV(A) in the cytosol. 3-deoxy-D-manno-octulosonic acid transferase (EC 2.4.99.12), encoded by WP_091541567.1.
- CMP-3-deoxy-D-manno-octulosonate + KDO-lipid IV(A) → CMP + H+ + KDO(2)-lipid IV(A) in the cytosol. 3-deoxy-D-manno-octulosonic acid transferase (EC 2.4.99.13), encoded by WP_091541567.1.
- CMP-3-deoxy-D-manno-octulosonate + KDO-lipid IV(A) (glucosediaminyl) → CMP + H+ + KDO(2)-lipid IV(A) (glucosediaminyl) in the cytosol. 3-deoxy-D-manno-octulosonic acid transferase (glucosediaminyl), no gene assigned.
- Dodecanoyl-ACP (n-C12:0ACP) + KDO(2)-lipid IV(A) (glucosediaminyl) → Acyl carrier protein + KDO(2)-lipid IV(A) with laurate (glucosediaminyl) in the cytosol. Endotoxin Synthesis (lauroyl transferase) (glucosediaminyl), no gene assigned.
- (R)-3-Hydroxytetradecanoyl-[acyl-carrier protein] + UDP-N-acetyl-D-glucosamine ⇌ Acyl carrier protein + UDP-3-O-(3-hydroxytetradecanoyl)-N-acetylglucosamine in the cytosol. UDP-N-acetylglucosamine acyltransferase (EC 2.3.1.129), encoded by WP_091543713.1 or (WP_091543713.1 and WP_091549140.1).
- (R)-3-Hydroxytetradecanoyl-[acyl-carrier protein] + UDP-2-N-acetylglucose-2,3-diamine ⇌ Acyl carrier protein + H+ + UDP-3-N-(3-hydroxytetradecanoyl)-2-N-acetylglucosediamine in the cytosol. UDP-2-N-acetylglucose-2,3-diamine acyltransferase, encoded by WP_091543713.1.
- H2O + UDP-3-N-(3-hydroxytetradecanoyl)-2-N-acetylglucosediamine → Acetate + UDP-3-N-(3-hydroxytetradecanoyl)-glucose-2,3-diamine in the cytosol. UDP-3-N-2-N-acetylglucosediamine deacetylase, no gene assigned.
- (R)-3-Hydroxytetradecanoyl-[acyl-carrier protein] + UDP-3-N-(3-hydroxytetradecanoyl)-glucose-2,3-diamine → Acyl carrier protein + H+ + UDP-2,3-bis(3-hydroxytetradecanoyl)glucosediamine in the cytosol. UDP-3-N-(3-hydroxymyristoyl)glucosediamine 2-N-acyltransferase, encoded by WP_091543708.1.
- 2,3-Bis(3-hydroxytetradecanoyl)-beta-D-glucosediamine 1-phosphate + UDP-2,3-bis(3-hydroxytetradecanoyl)glucosediamine → H+ + UDP + Lipid A Disaccharide (glucosediaminyl) in the cytosol. Lipid A disaccaride synthase (glucosediaminyl), encoded by WP_091549211.1.
- ATP + Lipid A Disaccharide (glucosediaminyl) → ADP + H+ + 2,3,2'3'-Tetrakis(beta-hydroxymyristoyl)-D-glucosaminyl-1,6-beta-D-glucosediaminyl 1,4'-bisphosphate in the cytosol. Tetraacyldisaccharide 4'kinase (glucosediaminyl), encoded by WP_091548091.1.
- CMP-3-deoxy-D-manno-octulosonate + 2,3,2'3'-Tetrakis(beta-hydroxymyristoyl)-D-glucosaminyl-1,6-beta-D-glucosediaminyl 1,4'-bisphosphate → CMP + H+ + KDO-lipid IV(A) (glucosediaminyl) in the cytosol. 3-deoxy-D-manno-octulosonic acid transferase (glucosediaminyl), no gene assigned.
- H2O + UDP-2,3-bis(3-hydroxytetradecanoyl)glucosediamine → 2 H+ + UMP + 2,3-Bis(3-hydroxytetradecanoyl)-beta-D-glucosediamine 1-phosphate in the cytosol. UDP-N-2,N-3-di-(3-hydroxyacyl)glucosediamine pyrophosphatase, encoded by WP_091544772.1.
- H2O + UDP-3-O-(3-hydroxytetradecanoyl)-N-acetylglucosamine → Acetate + UDP-3-O-(3-hydroxytetradecanoyl)-D-glucosamine in the cytosol. UDP-3-O-acetylglucosamine deacetylase (EC 3.5.1.108), encoded by WP_091543711.1.
- (R)-3-Hydroxytetradecanoyl-[acyl-carrier protein] + UDP-3-O-(3-hydroxytetradecanoyl)-D-glucosamine → Acyl carrier protein + H+ + UDP-2,3-bis(3-hydroxytetradecanoyl)glucosamine in the cytosol. UDP-3-O-(3-hydroxymyristoyl)glucosamine acyltransferase (EC 2.3.1.191), encoded by WP_091543708.1.
- 2,3-Bis(3-hydroxytetradecanoyl)-beta-D-glucosaminyl 1-phosphate + UDP-2,3-bis(3-hydroxytetradecanoyl)glucosamine → H+ + Lipid A Disaccharide + UDP in the cytosol. Lipid A disaccaride synthase (EC 2.4.1.182), encoded by WP_091549211.1.
- ATP + Lipid A Disaccharide → ADP + H+ + 2,3,2'3'-Tetrakis(beta-hydroxymyristoyl)-D-glucosaminyl-1,6-beta-D-glucosamine 1,4'-bisphosphate in the cytosol. Tetraacyldisaccharide 4'kinase (EC 2.7.1.130), encoded by WP_091548091.1.
- H2O + UDP-2,3-bis(3-hydroxytetradecanoyl)glucosamine → 2 H+ + 2,3-Bis(3-hydroxytetradecanoyl)-beta-D-glucosaminyl 1-phosphate + UMP in the cytosol. UDP-sugar hydrolase (EC 3.6.1.54), encoded by WP_091544772.1.
- Myristoyl-ACP (n-C14:0ACP) + KDO(2)-lipid IV(A) with laurate (glucosediaminyl) → Acyl carrier protein + KDO(2)-lipid (A) (glucosediaminyl) in the cytosol. Endotoxin Synthesis (myristoyl transferase) (glucosediaminyl), no gene assigned.
- ADP-L-glycero-D-manno-heptose + KDO(2)-lipid (A) (glucosediaminyl) → ADP + H+ + Heptosyl-kdo2-lipidA (glucosediaminyl) in the cytosol. Heptosyltransferase I (LPS core synthesis) (glucosediaminyl), no gene assigned.
- ADP-L-glycero-D-manno-heptose + Heptosyl-kdo2-lipidA (glucosediaminyl) → ADP + H+ + Heptosyl-heptosyl-kdo2-lipidA (glucosediaminyl) in the cytosol. Heptosyltransferase II (LPS core synthesis) (glucosediaminyl), encoded by WP_091541170.1.
- UDPglucose + Heptosyl-heptosyl-kdo2-lipidA (glucosediaminyl) → H+ + UDP + Glucosyl-heptosyl-heptosyl-kdo2-lipidA (glucosediamine) in the cytosol. Glucosyltransferase (LPS core synthesis) (glucosediamine) (glucosyl-(1->4Hep1)-heptosyl-(1->3)-heptosyl-(1->5)-kdo2-lipidA), encoded by WP_091539458.1.
- ADP-L-glycero-D-manno-heptose + Glucosyl-heptosyl-heptosyl-kdo2-lipidA (glucosediamine) → ADP + H+ + Heptosyl-glucosyl-heptosyl-heptosyl-kdo2-lipidA (glucosediamine) in the cytosol. Heptosyltransferase (LPS core synthesis) (glucosediamine) (heptosyl-(1->3Hep2)-glucosyl-(1->4Hep1)-heptosyl-(1->3)-heptosyl-(1->5)-kdo2-lipidA), no gene assigned.
- ATP [cytosol] + H2O [cytosol] + Heptosyl-glucosyl-heptosyl-heptosyl-kdo2-lipidA (glucosediamine) [cytosol] → ADP [cytosol] + H+ [cytosol] + Phosphate [cytosol] + Heptosyl-glucosyl-heptosyl-heptosyl-kdo2-lipidA (glucosediamine) [periplasm]. Geobacter metallireucens modelified lipid A transport via ABC system (periplasm), encoded by WP_091542540.1.
- Undecaprenyl phosphate-4-amino-4-deoxy-L-arabinose + Heptosyl-glucosyl-heptosyl-heptosyl-kdo2-lipidA (glucosediamine) → Undecaprenyl phosphate + 4-Amino-4-deoxy-L-arabinose modified core oligosaccharide lipid A (G. metallireducens, variant 2) in the periplasm. 4-amino-4-deoxy-L-arabinotransferase (LPS lipid A modification, periplasmic face of membrane)), encoded by WP_091548407.1.
- ATP [cytosol] + H2O [cytosol] + 4-Amino-4-deoxy-L-arabinose modified core oligosaccharide lipid A (G. metallireducens, variant 2) [periplasm] → ADP [cytosol] + H+ [cytosol] + Phosphate [cytosol] + 4-Amino-4-deoxy-L-arabinose modified core oligosaccharide lipid A (G. metallireducens, variant 2) [extracellular space]. G. metallireducens core lipid A transport via ABC system (periplasm to extracellular), no gene assigned.
- Undecaprenyl phosphate [periplasm] → Undecaprenyl phosphate [cytosol]. Undecaprenyl phosphate transport (cytoplasm to periplasm), no gene assigned.
- Undecaprenyl phosphate + UDPgalactose → UMP + Undecaprenyl-diphosphate-galactose in the cytosol. Galactosyltransferase LPS O antigen biosynthesis, no gene assigned.
- DTDP-L-rhamnose + Undecaprenyl-diphosphate-galactose → DTDP + H+ + Undecaprenyl-diphosphate-galactose-rhamnose in the cytosol. Rhamnosyl transferase LPS O antigen biosynthesis, no gene assigned.
- GDP-D-mannose + Undecaprenyl-diphosphate-galactose-rhamnose → GDP + H+ + Undecaprenyl-diphosphate-galactose-rhamnose-mannose in the cytosol. Mannosyl transferase LPS O antigen biosynthesis, no gene assigned.
- Undecaprenyl-diphosphate-galactose-rhamnose-mannose + CDP-abequose → CDP + H+ + Undecaprenyl diphosphate galactose-rhamnose-mannose-abequose in the cytosol. Abequosyl transferase LPS O antigen biosynthesis, no gene assigned.
- Sedoheptulose 7-phosphate → D-Glycero-D-manno-heptose 7-phosphate in the cytosol. Sedoheptulose 7-phosphate isomerase (EC 5.3.1.28), encoded by WP_091539199.1.
- ATP + D-Glycero-D-manno-heptose 7-phosphate → ADP + D-Glycero-D-manno-heptose 1,7-bisphosphate + H+ in the cytosol. D-glycero-D-manno-heptose 7-phosphate kinase, encoded by WP_091539196.1 or WP_091548962.1.
- D-Glycero-D-manno-heptose 1,7-bisphosphate + H2O → D-Glycero-D-manno-heptose 1-phosphate + Phosphate in the cytosol. D-glycero-D-manno-heptose 1,7-bisphosphate phosphatase, encoded by WP_091548969.1 or WP_091549031.1.
- ATP + D-Glycero-D-manno-heptose 1-phosphate + H+ → ADP-D-glycero-D-manno-heptose + Diphosphate in the cytosol. D-glycero-D-manno-hepose 1-phosphate adenyltransferase (EC 2.7.7.70), encoded by WP_091539196.1 or WP_091548962.1.
- ADP-D-glycero-D-manno-heptose → ADP-L-glycero-D-manno-heptose in the cytosol. ADP-D-glycero-D-manno-heptose epimerase (EC 5.1.3.20), encoded by WP_091545862.1.
- NAD+ + UDP-N-acetyl-D-glucosamine ⇌ H+ + NADH + UDP-2-acetamido-2-deoxy-alpha-D-ribo-hexopyranos-3-ulose in the cytosol. UDP-N-acetylglucosamine 3-dehydrogenase, NAD-dependent, encoded by WP_091548530.1.
- L-Glutamate + UDP-2-acetamido-2-deoxy-alpha-D-ribo-hexopyranos-3-ulose ⇌ 2-Oxoglutarate + UDP-2-N-acetylglucose-2,3-diamine in the cytosol. UDP-2-acetamido-2-deoxy-alpha-D-ribo-hexopyranos-3-ulose 3-aminotransferase, encoded by WP_091548775.1.
- L-Glutamate + UDP-4-keto-pyranose ⇌ 2-Oxoglutarate + Uridine 5''-diphospho-{beta}-4-deoxy-4-amino-L-arabinose in the cytosol. UDP-4''-ketopentose:UDP-4-amino-4-deoxy-L-arabinose aminotransferase (EC 2.6.1.87), encoded by WP_091542394.1 or WP_091545399.1.
- NAD+ + UDP-D-glucuronate → CO2 + NADH + UDP-4-keto-pyranose in the cytosol. UDP-glucuronate C-4'' decarboxylase (EC 1.1.1.305), no gene assigned.
- Undecaprenyl phosphate-4-amino-4-deoxy-L-arabinose [cytosol] → Undecaprenyl phosphate-4-amino-4-deoxy-L-arabinose [periplasm]. Transport (cytoplasm to periplasm), no gene assigned.

Genes: WP_091545862.1, WP_091539458.1, WP_091542540.1, WP_091539196.1, WP_091548962.1, WP_091548969.1, WP_091549031.1, WP_091541170.1, WP_091545366.1, WP_091545677.1, WP_091543898.1, WP_091548407.1, WP_091549211.1, WP_091541567.1, WP_091539199.1, WP_091548091.1, WP_091543708.1, WP_091548530.1, WP_091548775.1, WP_091543713.1, WP_091549140.1, WP_091542394.1, WP_091545399.1, WP_091543711.1, WP_091544772.1